Selenocysteinyl-tRNA(Sec) biosynthesis in Heliomicrobium modesticaldum Ice1

Class: Aminoacyl-tRNA biosynthesis. Proteins placed by automatic annotation (unreviewed entries).

Sub-pathway: selenocysteinyl-tRNA(Sec) from L-seryl-tRNA(Sec) (bacterial route)
Step 1 of 1: L-seryl-tRNA(Sec) selenium transferase (EC 2.9.1.1). Genes: selA (HM1_2507, B0TAU4)
  L-seryl-tRNA(Sec) + selenophosphate + H(+) = L-selenocysteinyl-tRNA(Sec) + phosphate [RHEA:22728]
